One subsystem of EMBL GEMs Moorella thermoacetica ATCC 39073, a genome-scale metabolic model of Moorella thermoacetica ATCC 39073: 13 reactions and 10 genes.
The model file names no subsystems; reactions are grouped by the subsystem or pathway that their identifiers have in BiGG, VMH, KEGG or MetaCyc, so a group may be only a fragment of its pathway.

1. Acetylornithine deacetylase, EC 3.5.1.14, 3.5.1.16
   N2-Acetyl-L-ornithine + H2O → Acetate + L Ornithine  (cytosol)
   Genes: YP_430491.1

2. N6 acetyl LL 2 6 diaminoheptanedioate amidohydrolase
   H2O + N6 Acetyl LL 2 6 diaminopimelate ⇌ LL-2,6-Diaminoheptanedioate + Acetate  (cytosol)

3. Ornithine carbamoyltransferase, EC 2.1.3.3
   Carbamoyl phosphate + L Ornithine ⇌ L-Citrulline + H+ + Phosphate  (cytosol)
   Genes: YP_431116.1

4. Ornithine transacetylase, EC 2.3.1.35
   N2-Acetyl-L-ornithine + L-Glutamate ⇌ N-Acetyl-L-glutamate + L Ornithine  (cytosol)
   Genes: YP_431119.1

5. Tetrahydrodipicolinate acetyltransferase, EC 2.3.1.-, 2.3.1.89
   Acetyl-CoA + H2O + 2,3,4,5-Tetrahydrodipicolinate → CoA + N Acetyl L 2 amino 6 oxopimelate  (cytosol)

6. Acetyl L L diaminopimelate aminotransferase
   L-Glutamate + N Acetyl L 2 amino 6 oxopimelate → 2-Oxoglutarate + N6 Acetyl LL 2 6 diaminopimelate  (cytosol)
   Genes: YP_430796.1

7. D alanyl aminopeptidase, EC 3.4.13.22
   D-Alanyl-D-alanine + H2O → 2 D-Alanine  (extracellular space)
   Genes: YP_430122.1

8. Imidazoleglycerol phosphate dehydratase, EC 4.2.1.19
   D-erythro-1-(Imidazol-4-yl)glycerol 3-phosphate + H+ → H2O + 3-(Imidazol-4-yl)-2-oxopropyl phosphate  (cytosol)
   Genes: YP_430873.1

9. Histidinol phosphate transaminase, EC 2.6.1.9
   L-Glutamate + 3-(Imidazol-4-yl)-2-oxopropyl phosphate → 2-Oxoglutarate + H+ + L-Histidinol phosphate  (cytosol)
   Genes: YP_429388.1

10. Phosphoribosyl AMP cyclohydrolase, EC 3.5.4.19
   H+ + H2O + 1-(5-Phosphoribosyl)-AMP → 1-(5-Phosphoribosyl)-5-[(5-phosphoribosylamino)methylideneamino]imidazole-4-carboxamide  (cytosol)
   Genes: YP_430869.1

11. O succinylhomoserine lyase  methanethiol, EC 4.2.99.9
   O-Succinyl-L-homoserine + Methanethiol → H+ + L-Methionine + Succinate  (cytosol)

12. Tryptophanase  L cysteine, EC 4.4.1.1, 4.4.1.28, 4.4.1.8
   L-Cysteine + H2O → H+ + Hydrogen sulfide + Ammonium + Pyruvate  (cytosol)
   Genes: YP_430829.1

13. 2 keto 4 methylthiobutyrate transamination
   L-Aspartate + 2-keto-4-methylthiobutyrate → L-Methionine + Oxaloacetate  (cytosol)
   Genes: YP_429749.1

Genes: YP_430491.1, YP_430796.1, YP_430122.1, YP_429388.1, YP_430873.1, YP_431116.1, YP_431119.1, YP_430869.1, YP_430829.1, YP_429749.1

Subsystem: Amino acids and related molecules